Organism: Daucus carota
Source: MapMan bin assignment (PLAZA 5.0)

Genes assigned to this bin (1):
- DCAR_004965

MapMan bin: Lipid metabolism > glycerolipid biosynthesis > phosphatidylethanolamine > mitochondrial phosphatidylserine decarboxylation pathway > phosphatidylserine decarboxylase
Identifier: 5.2.4.3.3
Parent bin: Lipid metabolism > glycerolipid biosynthesis > phosphatidylethanolamine > mitochondrial phosphatidylserine decarboxylation pathway
